# Inositol phosphate metabolism - Gordonia sihwensis
KEGG pathway gsi00562
Organism: Gordonia sihwensis (Prokaryotes > Bacteria > Actinomycetota > Gordonia)
Genes are placed on KEGG's reference pathway by orthology. The organism may not use every step.
Class: Metabolism > Carbohydrate metabolism

Reactions
* 1D-myo-Inositol 3-phosphate => myo-Inositol. 1D-myo-Inositol 3-phosphate + H2O <=> myo-Inositol + Orthophosphate (R01187, EC 3.1.3.25). Catalysed by myo-inositol-1(or 4)-monophosphatase: P5P27_08330, P5P27_11010.
* 1-Phosphatidyl-D-myo-inositol => Inositol 1-phosphate. 1-Phosphatidyl-D-myo-inositol + H2O <=> Inositol 1-phosphate + 1,2-Diacyl-sn-glycerol (R03332, EC 3.1.4.3). Catalysed by phospholipase C: P5P27_18105.
* Inositol 1-phosphate => myo-Inositol. Inositol 1-phosphate + H2O <=> myo-Inositol + Orthophosphate (R01185, EC 3.1.3.25). Catalysed by myo-inositol-1(or 4)-monophosphatase: P5P27_08330, P5P27_11010.
* 3-Oxopropanoate => Acetyl-CoA. 3-Oxopropanoate + CoA + NAD+ <=> Acetyl-CoA + CO2 + NADH + H+ (R00705, EC 1.2.1.18, 1.2.1.27). Catalysed by malonate-semialdehyde dehydrogenase (acetylating) / methylmalonate-semialdehyde dehydrogenase: P5P27_13940, P5P27_19255.
* 3-Oxopropanoate => Acetyl-CoA. 3-Oxopropanoate + CoA + NADP+ <=> Acetyl-CoA + CO2 + NADPH + H+ (R00706, EC 1.2.1.18). Catalysed by malonate-semialdehyde dehydrogenase (acetylating) / methylmalonate-semialdehyde dehydrogenase: P5P27_13940, P5P27_19255.
* Glycerone phosphate => D-Glyceraldehyde 3-phosphate. D-Glyceraldehyde 3-phosphate <=> Glycerone phosphate (R01015, EC 5.3.1.1). Catalysed by triosephosphate isomerase (TIM): tpiA (P5P27_08985).
* 1D-myo-Inositol 3-phosphate => 1-Phosphatidyl-1D-myo-inositol 3-phosphate. 1D-myo-Inositol 3-phosphate + CDP-diacylglycerol <=> 1-Phosphatidyl-1D-myo-inositol 3-phosphate + CMP (R13328, EC 2.7.8.-). Catalysed by phosphatidylinositol phosphate synthase: P5P27_08640.
* myo-Inositol 4-phosphate => myo-Inositol. myo-Inositol 4-phosphate + H2O <=> myo-Inositol + Orthophosphate (R01186, EC 3.1.3.25). Catalysed by myo-inositol-1(or 4)-monophosphatase: P5P27_08330, P5P27_11010.
* D-Glucose 6-phosphate <=> 1D-myo-Inositol 3-phosphate (R07324, EC 5.5.1.4). Catalysed by myo-inositol-1-phosphate synthase: P5P27_18850.
